Pathway: Histidine metabolism - Scomber scombrus (Atlantic mackerel)
KEGG pathway ssco00340
Organism: Scomber scombrus (Atlantic mackerel) (Eukaryotes > Animals > Fishes > other Teleostei)
The steps and any description are KEGG's general ones. This genome's genes are matched to them by orthology.
Class: Metabolism > Amino acid metabolism

[Histidine degradation, histidine => N-formiminoglutamate => glutamate (module M00045, complete in this genome)]
(1) L-Histidine => Urocanate. L-Histidine <=> Urocanate + Ammonia (R01168, EC 4.3.1.3). Catalysed by histidine ammonia-lyase: hal (133981552), 134004760.
(2) Urocanate => 4-Imidazolone-5-propanoate. 4-Imidazolone-5-propanoate <=> Urocanate + H2O (R02914, EC 4.2.1.49). Catalysed by urocanate hydratase: uroc1 (134005177).
(3) 4-Imidazolone-5-propanoate => N-Formimino-L-glutamate. 4-Imidazolone-5-propanoate + H2O <=> N-Formimino-L-glutamate (R02288, EC 3.5.2.7). Catalysed by imidazolonepropionase: amdhd1 (134004229).
(4) N-Formimino-L-glutamate => N-Formyl-L-glutamate. Reaction R02286. No gene is listed for this step.
(5) N-Formyl-L-glutamate => L-Glutamate. Reaction R00525. No gene is listed for this step.
  Alternative to steps 4-5: N-Formimino-L-glutamate <=> L-Glutamate. 5-Formiminotetrahydrofolate + L-Glutamate <=> Tetrahydrofolate + N-Formimino-L-glutamate (R02287, EC 2.1.2.5). Catalysed by glutamate formiminotransferase / formiminotetrahydrofolate cyclodeaminase: ftcd (133976322).

[Further reactions]
  Imidazole-4-acetaldehyde => Imidazole-4-acetate. Imidazole-4-acetaldehyde + NAD+ + H2O <=> Imidazole-4-acetate + NADH + H+ (R04065, EC 1.2.1.3). Catalysed by aldehyde dehydrogenase (NAD+): 133980394, 133980396, 133982847, aldh3a2b (133993693), aldh16a1 (134000097); aldehyde dehydrogenase family 9 member A1: aldh9a1a.1 (133984320), aldh9a1b (133990261); aldehyde dehydrogenase family 7 member A1: aldh7a1 (133984779).
  N-Formyl-L-aspartate => L-Aspartate. N-Formyl-L-aspartate + H2O <=> Formate + L-Aspartate (R00526, EC 3.5.1.15). Catalysed by aspartoacylase: aspa (133994243).
  Carnosine => L-Histidine. Carnosine + H2O <=> beta-Alanine + L-Histidine (R01166, EC 3.4.13.18). Catalysed by cytosolic nonspecific dipeptidase: cndp2 (133996612).
  L-Histidine => Histamine. L-Histidine <=> Histamine + CO2 (R01167, EC 4.1.1.22). Catalysed by histidine decarboxylase: hdc (133993497).
  Histamine => Imidazole-4-acetaldehyde. Histamine + Oxygen + H2O <=> Imidazole-4-acetaldehyde + Ammonia + Hydrogen peroxide (R02150, EC 1.4.3.22). Catalysed by diamine oxidase: aoc1 (134002608).
  N-Methylhistamine => Methylimidazole acetaldehyde. N-Methylhistamine + H2O + Oxygen <=> Methylimidazole acetaldehyde + Ammonia + Hydrogen peroxide (R04674, EC 1.4.3.22, 1.4.3.4). Catalysed by monoamine oxidase: maoa (133992742), si:ch211-127i16.2 (133995780); diamine oxidase: aoc1.
  Methylimidazole acetaldehyde => Methylimidazoleacetic acid. Methylimidazole acetaldehyde + NAD+ + H2O <=> Methylimidazoleacetic acid + NADH + H+ (R04996, EC 1.2.1.5). Catalysed by aldehyde dehydrogenase (NAD(P)+): aldh3b4 (133979080), aldh3b1 (133999787).
  Carnosine => beta-Alanyl-N(pi)-methyl-L-histidine. S-Adenosyl-L-methionine + Carnosine <=> S-Adenosyl-L-homocysteine + beta-Alanyl-N(pi)-methyl-L-histidine (R02144, EC 2.1.1.22). Catalysed by carnosine N-methyltransferase: carnmt1 (133979589).

[Modules complete in this genome]
  Histidine degradation, histidine => N-formiminoglutamate => glutamate (M00045)
